A KEGG organism pathway
Organism: Paraburkholderia tropica (Prokaryotes > Bacteria > Betaproteobacteria > Paraburkholderia)
The steps and any description are KEGG's general ones. This genome's genes are matched to them by orthology.

Reaction sequence 1 (genes listed for only part of it)
(1) D-Glyceraldehyde 3-phosphate + Pyruvate <=> 1-Deoxy-D-xylulose 5-phosphate. Pyruvate + D-Glyceraldehyde 3-phosphate <=> 1-Deoxy-D-xylulose 5-phosphate + CO2 (R05636, EC 2.2.1.7). Catalysed by 1-deoxy-D-xylulose-5-phosphate synthase: dxs (G5S35_22545).
(2) 1-Deoxy-D-xylulose 5-phosphate => 2-C-Methyl-D-erythritol 4-phosphate. 2-C-Methyl-D-erythritol 4-phosphate + NADP+ <=> 1-Deoxy-D-xylulose 5-phosphate + NADPH + H+ (R05688, EC 1.1.1.267). Catalysed by 1-deoxy-D-xylulose-5-phosphate reductoisomerase: G5S35_06520.
(3) 2-C-Methyl-D-erythritol 4-phosphate => 4-(Cytidine 5'-diphospho)-2-C-methyl-D-erythritol. 2-C-Methyl-D-erythritol 4-phosphate + CTP <=> 4-(Cytidine 5'-diphospho)-2-C-methyl-D-erythritol + Diphosphate (R05633, EC 2.7.7.60). Catalysed by 2-C-methyl-D-erythritol 4-phosphate cytidylyltransferase: G5S35_07495.
(4) 4-(Cytidine 5'-diphospho)-2-C-methyl-D-erythritol => 2-Phospho-4-(cytidine 5'-diphospho)-2-C-methyl-D-erythritol. 4-(Cytidine 5'-diphospho)-2-C-methyl-D-erythritol + ATP <=> 2-Phospho-4-(cytidine 5'-diphospho)-2-C-methyl-D-erythritol + ADP (R05634, EC 2.7.1.148). Catalysed by 4-diphosphocytidyl-2-C-methyl-D-erythritol kinase: ispE (G5S35_01485).
(5) 2-Phospho-4-(cytidine 5'-diphospho)-2-C-methyl-D-erythritol => 2-C-Methyl-D-erythritol 2,4-cyclodiphosphate. 2-Phospho-4-(cytidine 5'-diphospho)-2-C-methyl-D-erythritol <=> 2-C-Methyl-D-erythritol 2,4-cyclodiphosphate + CMP (R05637, EC 4.6.1.12). Catalysed by 2-C-methyl-D-erythritol 2,4-cyclodiphosphate synthase: G5S35_07490.
(6) 2-C-Methyl-D-erythritol 2,4-cyclodiphosphate => 1-Hydroxy-2-methyl-2-butenyl 4-diphosphate. 2-C-Methyl-D-erythritol 2,4-cyclodiphosphate + 2 Reduced ferredoxin <=> 1-Hydroxy-2-methyl-2-butenyl 4-diphosphate + H2O + 2 Oxidized ferredoxin (R08689, EC 1.17.7.1). Catalysed by (E)-4-hydroxy-3-methylbut-2-enyl-diphosphate synthase: ispG (G5S35_06045). Alternatively: 1-Hydroxy-2-methyl-2-butenyl 4-diphosphate + H2O + Oxidized flavodoxin <=> 2-C-Methyl-D-erythritol 2,4-cyclodiphosphate + Reduced flavodoxin (R10859, EC 1.17.7.3). Catalysed by (E)-4-hydroxy-3-methylbut-2-enyl-diphosphate synthase: ispG.
(7) 1-Hydroxy-2-methyl-2-butenyl 4-diphosphate => Isopentenyl diphosphate. 1-Hydroxy-2-methyl-2-butenyl 4-diphosphate + 2 Reduced ferredoxin + 2 H+ <=> Isopentenyl diphosphate + 2 Oxidized ferredoxin + H2O (R05884, EC 1.17.7.4). Catalysed by 4-hydroxy-3-methylbut-2-en-1-yl diphosphate reductase: ispH (G5S35_11145), ispH (G5S35_20715).
(8) Isopentenyl diphosphate <=> Dimethylallyl diphosphate. Reaction R01123. No gene is listed for this step.

Reaction sequence 2 (genes listed for only part of it)
(1) Dimethylallyl diphosphate + Isopentenyl diphosphate => Geranyl diphosphate. Dimethylallyl diphosphate + Isopentenyl diphosphate <=> Diphosphate + Geranyl diphosphate (R01658, EC 2.5.1.1). Catalysed by farnesyl diphosphate synthase: G5S35_22540.
(2) Geranyl diphosphate + Isopentenyl diphosphate => trans,trans-Farnesyl diphosphate. Geranyl diphosphate + Isopentenyl diphosphate <=> Diphosphate + trans,trans-Farnesyl diphosphate (R02003, EC 2.5.1.10). Catalysed by farnesyl diphosphate synthase: G5S35_22540.
(3) trans,trans-Farnesyl diphosphate + Isopentenyl diphosphate => Geranylgeranyl diphosphate. Reaction R02061. No gene is listed for this step.

Further reactions
- Acetyl-CoA <=> Acetoacetyl-CoA. 2 Acetyl-CoA <=> CoA + Acetoacetyl-CoA (R00238, EC 2.3.1.16, 2.3.1.9). Catalysed by acetyl-CoA C-acetyltransferase: G5S35_07310, G5S35_07620, G5S35_09270, G5S35_10870, G5S35_21375, G5S35_26915, G5S35_36370.
- trans-Anhydromevalonate 5-phosphate => Isopentenyl phosphate. trans-Anhydromevalonate 5-phosphate <=> Isopentenyl phosphate + CO2 (R12895, EC 4.1.1.126). Catalysed by flavin prenyltransferase: G5S35_12870, G5S35_30215, G5S35_35050.
- 1-Hydroxy-2-methyl-2-butenyl 4-diphosphate => Dimethylallyl diphosphate. Dimethylallyl diphosphate + 2 Oxidized ferredoxin + H2O <=> 1-Hydroxy-2-methyl-2-butenyl 4-diphosphate + 2 Reduced ferredoxin + 2 H+ (R08210, EC 1.17.7.4). Catalysed by 4-hydroxy-3-methylbut-2-en-1-yl diphosphate reductase: ispH.
- trans,trans-Farnesyl diphosphate => di-trans,poly-cis-Undecaprenyl diphosphate. trans,trans-Farnesyl diphosphate + 8 Isopentenyl diphosphate <=> di-trans,poly-cis-Undecaprenyl diphosphate + 8 Diphosphate (R06447, EC 2.5.1.31). Catalysed by undecaprenyl diphosphate synthase: uppS (G5S35_06510).
- trans,trans-Farnesyl diphosphate => all-trans-Octaprenyl diphosphate. trans,trans-Farnesyl diphosphate + 5 Isopentenyl diphosphate <=> all-trans-Octaprenyl diphosphate + 5 Diphosphate (R09248, EC 2.5.1.90). Catalysed by octaprenyl-diphosphate synthase: G5S35_12510.
- S-Farnesyl protein => Protein C-terminal S-farnesyl-L-cysteine. S-Farnesyl protein + H2O <=> Protein C-terminal S-farnesyl-L-cysteine + Peptide (R09845, EC 3.4.24.84). Catalysed by STE24 endopeptidase: G5S35_10290.

Compounds on the reference map, across all species
Pyruvate; Acetyl-CoA; D-Glyceraldehyde 3-phosphate; Isopentenyl diphosphate; Dimethylallyl diphosphate; Acetoacetyl-CoA; Geranyl diphosphate; Geranylgeranyl diphosphate; (S)-3-Hydroxy-3-methylglutaryl-CoA; (R)-Mevalonate; trans,trans-Farnesyl diphosphate; (R)-5-Phosphomevalonate; (2E,6E)-Farnesol; (R)-5-Diphosphomevalonate; all-trans-Hexaprenyl diphosphate; cis-1,4-Polyisoprene; 2-trans,6-trans-Farnesal; all-trans-Nonaprenyl diphosphate; all-trans-Octaprenyl diphosphate; all-trans-Heptaprenyl diphosphate; all-trans-Pentaprenyl diphosphate; Protein C-terminal S-farnesyl-L-cysteine; di-trans,poly-cis-Undecaprenyl diphosphate; Protein C-terminal S-farnesyl-L-cysteine methyl ester; Phytyl diphosphate; ditrans,polycis-Polyprenyl diphosphate; Polyprenol; 2-C-Methyl-D-erythritol 4-phosphate; 4-(Cytidine 5'-diphospho)-2-C-methyl-D-erythritol; 2-Phospho-4-(cytidine 5'-diphospho)-2-C-methyl-D-erythritol; 1-Deoxy-D-xylulose 5-phosphate; 2-C-Methyl-D-erythritol 2,4-cyclodiphosphate; 1-Hydroxy-2-methyl-2-butenyl 4-diphosphate; Isoprene; 2-cis,6-trans-Farnesyl diphosphate; all-trans-Decaprenyl diphosphate; trans,octacis-Decaprenyl diphosphate; Farnesylcysteine; 2-cis,6-cis-Farnesyl diphosphate; tritrans,heptacis-Undecaprenyl diphosphate; trans,polycis-Polyprenyl diphosphate; S-Farnesyl protein; trans,trans-Farnesyl phosphate; Isopentenyl phosphate; (R)-Mevalonate 3-phosphate; (R)-Mevalonate 3,5-bisphosphate; trans-Anhydromevalonate 5-phosphate

Name of this pathway: Terpenoid backbone biosynthesis - Paraburkholderia tropica
KEGG pathway ptro00900
Class: Metabolism > Metabolism of terpenoids and polyketides

Terpenoids, also known as isoprenoids, are a large class of natural products consisting of isoprene (C5) units. There are two biosynthetic pathways, the mevalonate pathway and the non-mevalonate pathway or the MEP/DOXP pathway, for the terpenoid building blocks: isopentenyl diphosphate (IPP) and dimethylallyl diphosphate (DMAPP). The action of prenyltransferases then generates higher-order building blocks: geranyl diphosphate (GPP), farsenyl diphosphate (FPP), and geranylgeranyl diphosphate (GGPP), which are the precursors of monoterpenoids (C10), sesquiterpenoids (C15), and diterpenoids (C20), respectively. Condensation of these building blocks gives rise to the precursors of sterols (C30) and carotenoids (C40). The MEP/DOXP pathway is absent in higher animals and fungi, but in green plants the MEP/DOXP and mevalonate pathways co-exist in separate cellular compartments. The MEP/DOXP pathway, operating in the plastids, is responsible for the formation of essential oil monoterpenes and linalyl acetate, some sesquiterpenes, diterpenes, and carotenoids and phytol. The mevalonate pathway, operating in the cytosol, gives rise to triterpenes, sterols, and most sesquiterpenes.

Related pathways
- Glycolysis / Gluconeogenesis; Steroid biosynthesis; Ubiquinone and other terpenoid-quinone biosynthesis; Cysteine and methionine metabolism; Carotenoid biosynthesis; Sesquiterpenoid and triterpenoid biosynthesis
